MapMan bin: Phytohormone action > brassinosteroid > biosynthesis > steroid 5-alpha-reductase (DET2)
Species: Triticum turgidum
Database: MapMan bin assignment (PLAZA 5.0)
Identifier: 11.3.1.3
Parent bin: Phytohormone action > brassinosteroid > biosynthesis

Genes assigned to this bin (2):
- TRITD3Av1G223490
- TRITD3Bv1G205650
